# Protein homeostasis > ubiquitin-proteasome system > N-degron pathways > Pro/N-degron pathway > GID ubiquitination complex > component GID7

Organism: Anthoceros agrestis
Source: MapMan bin assignment (PLAZA 5.0)

Genes assigned to this bin (1):
- AagrBONN_evm.TU.Sc2ySwM_340.45

Identifier: 19.2.1.3.1.7
Parent bin: Protein homeostasis > ubiquitin-proteasome system > N-degron pathways > Pro/N-degron pathway > GID ubiquitination complex
